A KEGG organism pathway
Organism: Candidatus Accumulibacter cognatus (Prokaryotes > Bacteria > Betaproteobacteria > Accumulibacter)
Genes are placed on KEGG's reference pathway by orthology. The organism may not use every step.
Only part of this genome's gene assignments is listed here.

[Reactions]
Propanoyl-CoA <=> Propenoyl-CoA. Electron-transferring flavoprotein + Propanoyl-CoA <=> Reduced electron-transferring flavoprotein + Propenoyl-CoA (R04432, EC 1.3.8.1). Catalysed by butyryl-CoA dehydrogenase: HWD57_10775.
Propenoyl-CoA <=> 3-Hydroxypropionyl-CoA. 3-Hydroxypropionyl-CoA <=> Propenoyl-CoA + H2O (R03045, EC 4.2.1.17). Catalysed by enoyl-CoA hydratase: HWD57_17185.
Propanoyl-CoA => (S)-Methylmalonyl-CoA. ATP + Propanoyl-CoA + HCO3- <=> ADP + Orthophosphate + (S)-Methylmalonyl-CoA (R01859, EC 6.4.1.3). Catalysed by propionyl-CoA carboxylase alpha subunit: accC (HWD57_05060).
(R)-Methylmalonyl-CoA <=> Succinyl-CoA (R00833, EC 5.4.99.2). Catalysed by methylmalonyl-CoA mutase: scpA (HWD57_05075).
Oxaloacetate + Propanoyl-CoA <=> 2-Methylcitrate. 2-Methylcitrate + CoA <=> Propanoyl-CoA + Oxaloacetate + H2O (R00931, EC 2.3.3.5). Catalysed by 2-methylcitrate synthase: prpC (HWD57_15640).
(Z)-But-2-ene-1,2,3-tricarboxylate <=> (2S,3R)-3-Hydroxybutane-1,2,3-tricarboxylate. (2S,3R)-3-Hydroxybutane-1,2,3-tricarboxylate <=> (Z)-But-2-ene-1,2,3-tricarboxylate + H2O (R04425, EC 4.2.1.99). Catalysed by aconitate hydratase 2 / 2-methylisocitrate dehydratase: HWD57_21875; aconitate hydratase A / 2-methylisocitrate dehydratase: acnA (HWD57_10345).
(2S,3R)-3-Hydroxybutane-1,2,3-tricarboxylate <=> Succinate. (2S,3R)-3-Hydroxybutane-1,2,3-tricarboxylate <=> Pyruvate + Succinate (R00409, EC 4.1.3.30). Catalysed by isocitrate/methylisocitrate lyase: aceA (HWD57_21255).
Propanoyl-CoA <=> Propionyladenylate. Propionyladenylate + CoA <=> AMP + Propanoyl-CoA (R00926, EC 6.2.1.1). Catalysed by acetyl-CoA synthetase: acs (HWD57_02715), HWD57_19600.
Propionyladenylate <=> Propanoate. ATP + Propanoate <=> Diphosphate + Propionyladenylate (R01354, EC 6.2.1.1). Catalysed by acetyl-CoA synthetase: acs, HWD57_19600.
Propanoyl-CoA => 2-Oxobutanoate. 2 Oxidized ferredoxin + 2-Oxobutanoate + CoA <=> 2 Reduced ferredoxin + Propanoyl-CoA + CO2 + 2 H+ (R01199, EC 1.2.7.1). Catalysed by pyruvate ferredoxin oxidoreductase alpha subunit: porA (HWD57_21475).
Propanoyl phosphate <=> Propanoyl-CoA. Propanoyl-CoA + Orthophosphate <=> Propanoyl phosphate + CoA (R00921, EC 2.3.1.8). Catalysed by phosphate acetyltransferase: HWD57_22465.
Acetyl-CoA => Malonyl-CoA. ATP + Acetyl-CoA + HCO3- <=> ADP + Orthophosphate + Malonyl-CoA (R00742, EC 6.4.1.2). Catalysed by acetyl-CoA carboxylase, biotin carboxylase subunit: accC (HWD57_02865); acetyl-CoA carboxylase carboxyl transferase subunit beta: HWD57_01095.
Succinate <=> Succinyl-CoA. ATP + Succinate + CoA <=> ADP + Orthophosphate + Succinyl-CoA (R00405, EC 6.2.1.5). Catalysed by succinyl-CoA synthetase alpha subunit: sucD (HWD57_09980); succinyl-CoA synthetase beta subunit: sucC (HWD57_09975).

Name of this pathway: Propanoate metabolism - Candidatus Accumulibacter cognatus
KEGG pathway acog00640
Class: Metabolism > Carbohydrate metabolism

[Modules complete in this genome]
Methylcitrate cycle (M00982)
